UDP-alpha-D-glucuronate biosynthesis in Tritonibacter multivorans

Class: Nucleotide-sugar biosynthesis. Proteins placed by automatic annotation (unreviewed entries).

Sub-pathway: UDP-alpha-D-glucuronate from UDP-alpha-D-glucose
Step 1 of 1: UDP-glucose 6-dehydrogenase (EC 1.1.1.22). Genes: ugd (TRM7557_03132, A0A0N7M0M8), algD (TRM7557_00828, A0A0P1G3L4)
  UDP-alpha-D-glucose + 2 NAD(+) + H2O = UDP-alpha-D-glucuronate + 2 NADH + 3 H(+) [RHEA:23596]
